Oxidative phosphorylation in Allocatelliglobosispora scoriae

Class: Energy metabolism. Proteins placed by automatic annotation (unreviewed entries).

Member: cytochrome-c oxidase (EC 7.1.1.9). Genes: F4553_003544 (A0A841BR34)
  4 Fe(II)-[cytochrome c] + O2 + 8 H(+)(in) = 4 Fe(III)-[cytochrome c] + 2 H2O + 4 H(+)(out) [RHEA:11436]
